superpathway of purine nucleotides de novo biosynthesis I

Organism: Ricinus communis
Source: CastorbeanCyc enzyme list, placed on PMN pathways by enzyme name (computationally predicted pathway/genome database)

Identifier: PWY-841
Synonyms: purine biosynthesis 2
Pathway class: Purine Nucleotide De Novo Biosynthesis
Sub-pathways: guanosine deoxyribonucleotides de novo biosynthesis I; guanosine ribonucleotides de novo biosynthesis; adenosine ribonucleotides de novo biosynthesis; inosine-5'-phosphate biosynthesis II; 5-aminoimidazole ribonucleotide biosynthesis I
Linked pathways: glycine -> glycine biosynthesis I
Evidence in the reference record: computational

Summary (from the reference record of this pathway):
Purine nucleotides participate in many aspects of cellular metabolism including the structure of DNA and RNA, serving as enzyme cofactors, functioning in cellular signaling, acting as phosphate group donors, and generating cellular energy. Maintenance of the proper balance of intracellular pools of these nucleotides is critical to normal function. This occurs through a combination of de novo biosynthesis and salvage pathways for pre-existing purine bases, nucleosides and nucleotides. The de novo biosynthetic pathway for purine nucleotides is highly conserved among organisms, but its regulation and the organization of the genes encoding the enzymes vary. This fourteen step pathway contains ten steps that branch at IMP to form AMP and GMP, each in two steps. Regulation of the pathway has been well studied in microbes such as Escherichia coli, Bacillus subtilis and Saccharomyces cerevisiae, but little is known about its regulation in higher eukaryotes (metazoa and plants [PMID 8938402]). The pathway appears to vary in archaea [PMID 9150241]. Some organisms, such as the mycoplasmas, do not biosynthesize purine and pyrimidine bases de novo and must rely on salvage pathways [PMID 11737647]. In Saccharomyces cerevisiae regulation of the pathway occurs at both the enzyme level as shown in this pathway, and at the genetic level. For example, at the genetic level positive-acting regulatory proteins Bas1 and Pho2 and biosynthetic intermediates 5'-phosphoribosyl-4-(N-succinocarboxamide)-5-aminoimidazole and/or 5-amino-1-(5-phospho-D-ribosyl)imidazole-4-carboxamide are required to derepress ADE gene expression. Reviewed in [PMID 17052198] and [PMID 1574589].

Steps:
[5-aminoimidazole ribonucleotide biosynthesis I]
1. 5-phospho-α-D-ribose 1-diphosphate + L-glutamine + H2O => 5-phospho-β-D-ribosylamine + diphosphate + L-glutamate (EC 2.4.2.14; PRPPAMIDOTRANS-RXN)
   enzyme: amidophosphoribosyltransferase, encoded by 30131.T000299
2. 5-phospho-β-D-ribosylamine + ATP + glycine => H+ + ADP + phosphate + N1-(5-phospho-β-D-ribosyl)glycinamide (EC 6.3.4.13; GLYRIBONUCSYN-RXN)
   no enzyme is linked to this step in the database
3. an N10-formyltetrahydrofolate + N1-(5-phospho-β-D-ribosyl)glycinamide => a tetrahydrofolate + N2-formyl-N1-(5-phospho-β-D-ribosyl)glycinamide + H+ (EC 2.1.2.2; GART-RXN)
   enzyme: phosphoribosylglycinamide formyltransferase, encoded by 27613.T000015
4. ATP + N2-formyl-N1-(5-phospho-β-D-ribosyl)glycinamide + L-glutamine + H2O => H+ + L-glutamate + ADP + phosphate + 2-(formamido)-N1-(5-phospho-β-D-ribosyl)acetamidine (EC 6.3.5.3; FGAMSYN-RXN)
   enzyme: phosphoribosylformylglycinamide synthetase, encoded by 47100.T000001, 48549.T000001, 28429.T000002, 30143.T000011
5. ATP + 2-(formamido)-N1-(5-phospho-β-D-ribosyl)acetamidine => H+ + ADP + phosphate + 5-amino-1-(5-phospho-β-D-ribosyl)imidazole (EC 6.3.3.1; AIRS-RXN)
   enzyme: phosphoribosylformylglycinamide cyclo-ligase, encoded by 30076.T000250
[inosine-5'-phosphate biosynthesis II]
6. 5-amino-1-(5-phospho-β-D-ribosyl)imidazole + CO2 <=> 2 H+ + 5-amino-1-(5-phospho-D-ribosyl)imidazole-4-carboxylate (EC 4.1.1.21; AIRCARBOXY-RXN)
   enzyme: phosphoribosylaminoimidazole carboxylase, encoded by 29680.T000005
7. ATP + 5-amino-1-(5-phospho-D-ribosyl)imidazole-4-carboxylate + L-aspartate => H+ + ADP + phosphate + 5'-phosphoribosyl-4-(N-succinocarboxamide)-5-aminoimidazole (EC 6.3.2.6; SAICARSYN-RXN)
   enzyme: phosphoribosylaminoimidazole-succinocarboxamide synthase, encoded by 29908.T000163
8. 5'-phosphoribosyl-4-(N-succinocarboxamide)-5-aminoimidazole => fumarate + 5-amino-1-(5-phospho-D-ribosyl)imidazole-4-carboxamide (EC 4.3.2.2; AICARSYN-RXN)
   enzyme: 5'-phosphoribosyl-4-(N-succinocarboxamide)-5-aminoimidazole lyase, encoded by 29610.T000021
9. an N10-formyltetrahydrofolate + 5-amino-1-(5-phospho-D-ribosyl)imidazole-4-carboxamide => a tetrahydrofolate + 5-formamido-1-(5-phospho-D-ribosyl)-imidazole-4-carboxamide (EC 2.1.2.3; AICARTRANSFORM-RXN)
   enzyme: AICAR transformylase, encoded by 29613.T000007
10. 5-formamido-1-(5-phospho-D-ribosyl)-imidazole-4-carboxamide => IMP + H2O (EC 3.5.4.10; IMPCYCLOHYDROLASE-RXN)
   enzyme: IMP cyclohydrolase, encoded by 29613.T000007
[guanosine ribonucleotides de novo biosynthesis]
11. IMP + H2O + NAD+ <=> XMP + NADH + H+ (EC 1.1.1.205; IMP-DEHYDROG-RXN)
   enzyme: inosine 5'-monophosphate dehydrogenase, encoded by 57182.T000001, 30125.T000011
12. XMP + H2O + L-glutamine + ATP => 2 H+ + L-glutamate + GMP + diphosphate + AMP (EC 6.3.5.2; GMP-SYN-GLUT-RXN)
   enzyme: xanthosine-5'-phosphate:L-glutamine amido-ligase (AMP-forming), encoded by 30025.T000014, 30025.T000015, 29705.T000031
13. ATP + GMP <=> ADP + GDP (EC 2.7.4.8; GUANYL-KIN-RXN)
   enzyme: guanylate kinase, encoded by 30138.T000066, 30138.T000067, 29726.T000030, 29761.T000027
14. ATP + GDP => ADP + GTP (EC 2.7.4.6; GDPKIN-RXN)
   no enzyme is linked to this step in the database
[guanosine deoxyribonucleotides de novo biosynthesis I]
15. GDP + a reduced thioredoxin => dGDP + an oxidized thioredoxin + H2O (EC 1.17.4.1; GDPREDUCT-RXN)
   enzyme: ribonucleoside-diphosphate reductase, encoded by 28225.T000001, 29726.T000022, 30190.T000160, 29863.T000025
16. ATP + dGDP => ADP + dGTP (EC 2.7.4.6; DGDPKIN-RXN)
   no enzyme is linked to this step in the database
[adenosine ribonucleotides de novo biosynthesis]
17. L-aspartate + IMP + GTP => adenylosuccinate + phosphate + GDP + 2 H+ (EC 6.3.4.4; ADENYLOSUCCINATE-SYNTHASE-RXN)
   enzyme: adenylosuccinate synthetase, encoded by 27810.T000014, 27915.T000004
18. adenylosuccinate => AMP + fumarate (EC 4.3.2.2; AMPSYN-RXN)
   enzyme: adenylosuccinate lyase, encoded by 29610.T000021
19. ATP + AMP <=> 2 ADP (EC 2.7.4.3; ADENYL-KIN-RXN)
   enzyme: adenylate kinase, encoded by 29929.T000198, 30074.T000034, 30111.T000017, 30147.T000802, 30147.T000806, 29737.T000053, 29758.T000001, 30190.T000194, 30190.T000195
[adenosine deoxyribonucleotides de novo biosynthesis I]
20. ADP + a reduced thioredoxin => dADP + an oxidized thioredoxin + H2O (EC 1.17.4.1; ADPREDUCT-RXN)
21. ATP + dADP => ADP + dATP (EC 2.7.4.6; DADPKIN-RXN)
   no enzyme is linked to this step in the database

Genes (35): 30131.T000299, 27613.T000015, 47100.T000001, 48549.T000001, 28429.T000002, 30143.T000011, 30076.T000250, 29680.T000005, 29908.T000163, 29610.T000021, 29613.T000007, 57182.T000001, 30125.T000011, 30025.T000014, 30025.T000015, 29705.T000031, 30138.T000066, 30138.T000067, 29726.T000030, 29761.T000027, 28225.T000001, 29726.T000022, 30190.T000160, 29863.T000025, 27810.T000014, 27915.T000004, 29929.T000198, 30074.T000034, 30111.T000017, 30147.T000802, 30147.T000806, 29737.T000053, 29758.T000001, 30190.T000194, 30190.T000195
